Valine, leucine and isoleucine biosynthesis in Sulfobacillus acidophilus (strain ATCC 700253 / DSM 10332 / NAL)
Subsystem of Path2Models BMID000000140616, a genome-scale metabolic model of Sulfobacillus acidophilus (strain ATCC 700253 / DSM 10332 / NAL). It holds 25 reactions and 28 genes.
The model assigns no subsystems; reactions are grouped by the KEGG pathway of their KEGG reaction, so a group may be only a fragment of its pathway. Arrows are two-way because the pipeline did not curate directions.

- H2O + citraconate(2-) ⇌ D-erythro-3-methylmalate(2-) in the intracellular. R03898 (EC 4.2.1.35), encoded by Sulac_2971 or Sulac_2972. KEGG R03898.
- NADH(2-) + CO(2) + 2-oxobutanoate ⇌ D-erythro-3-methylmalate(2-) + NAD(+) in the intracellular. (2R,3S)-3-methylmalate:NAD+ oxidoreductase (EC 1.1.1.85, 1.1.1.n5), encoded by Sulac_2966. KEGG R00994.
- H(+) + NADH(2-) + NH4(+) + 4-methyl-2-oxopentanoate ⇌ L-leucine zwitterion + H2O + NAD(+) in the intracellular. L-leucine:NAD+ oxidoreductase (deaminating) (EC 1.4.1.9), encoded by Sulac_1639 or Sulac_2575 or Sulac_0443 or Sulac_1661 or Sulac_2964 or MetaCyc_GHYT_1688_MONOMER. KEGG R01088.
- 4-methyl-2-oxopentanoate + L-glutamate ⇌ L-leucine zwitterion + 2-oxoglutarate in the intracellular. L-Leucine:2-oxoglutarate aminotransferase (EC 2.6.1.42, 2.6.1.6, 2.6.1.67), encoded by Sulac_0443 or Sulac_1661 or Sulac_2964 or Sulac_1639 or Sulac_2575 or MetaCyc_GHYT_467_MONOMER or MetaCyc_GHYT_1710_MONOMER or MetaCyc_GHYT_3018_MONOMER. KEGG R01090.
- 3-methyl-2-oxobutanoate + L-glutamate ⇌ L-valine zwitterion + 2-oxoglutarate in the intracellular. L-Valine:2-oxoglutarate aminotransferase (EC 2.6.1.42, 2.6.1.6), encoded by Sulac_0443 or Sulac_1661 or Sulac_2964 or Sulac_1639 or Sulac_2575 or MetaCyc_GHYT_467_MONOMER or MetaCyc_GHYT_1710_MONOMER or MetaCyc_GHYT_3018_MONOMER. KEGG R01214.
- 2-oxoglutarate + L-isoleucine zwitterion ⇌ (S)-3-methyl-2-oxovalerate + L-glutamate in the intracellular. L-Isoleucine:2-oxoglutarate aminotransferase (EC 2.6.1.42, 2.6.1.67), encoded by Sulac_0443 or Sulac_1661 or Sulac_2964 or Sulac_1639 or Sulac_2575 or MetaCyc_GHYT_467_MONOMER or MetaCyc_GHYT_1710_MONOMER or MetaCyc_GHYT_3018_MONOMER. KEGG R02199.
- H2O + (S)-3-methyl-2-oxovalerate ⇌ (2R,3R)-2,3-dihydroxy-3-methylpentanoate in the intracellular. (R)-2,3-Dihydroxy-3-methylpentanoate hydro-lyase (EC 4.2.1.9), encoded by Sulac_0251 or MetaCyc_GHYT_270_MONOMER. KEGG R05070.
- H(+) + (R)-3-hydroxy-3-methyl-2-oxopentanoate + NADPH ⇌ (2R,3R)-2,3-dihydroxy-3-methylpentanoate + NADP(+) in the intracellular. (R)-2,3-Dihydroxy-3-methylpentanoate:NADP+ oxidoreductase (isomerizing) (EC 1.1.1.86), encoded by Sulac_2968. KEGG R05068.
- H(+) + 3-hydroxy-3-methyl-2-oxobutanoate + NADPH ⇌ NADP(+) + 2,3-dihydroxy-3-methylbutanoate in the intracellular. (R)-2,3-Dihydroxy-3-methylbutanoate:NADP+ oxidoreductase (isomerizing) (EC 1.1.1.86), encoded by Sulac_2968. KEGG R04440.
- 2,3-dihydroxy-3-methylbutanoate ⇌ H2O + 3-methyl-2-oxobutanoate in the intracellular. 2,3-Dihydroxy-3-methylbutanoate hydro-lyase (EC 4.2.1.9), encoded by Sulac_0251 or MetaCyc_GHYT_270_MONOMER. KEGG R01209, R04441.
- H2O + acetyl-CoA(4-) + 3-methyl-2-oxobutanoate ⇌ H(+) + CoA + (2S)-2-isopropylmalate(2-) in the intracellular. acetyl-CoA:3-methyl-2-oxobutanoate C-acetyltransferase (thioester-hydrolysing, carboxymethyl-forming) (EC 2.3.3.13, 4.1.3.12), encoded by Sulac_2967 or Sulac_3147 or MetaCyc_GHYT_3021_MONOMER. KEGG R01213.
- (2S)-2-isopropylmalate(2-) ⇌ 2-isopropylmaleate(2-) + H2O in the intracellular. 2-Isopropylmalate hydro-lyase (EC 4.2.1.33), encoded by Sulac_2971 or Sulac_2972 or MetaCyc_GHYT_3025_MONOMER or MetaCyc_GHYT_3026_MONOMER. KEGG R03968.
- (2R,3S)-3-isopropylmalate(2-) ⇌ 2-isopropylmaleate(2-) + H2O in the intracellular. 3-Isopropylmalate hydro-lyase (EC 4.2.1.33), encoded by Sulac_2971 or Sulac_2972 or MetaCyc_GHYT_3025_MONOMER or MetaCyc_GHYT_3026_MONOMER. KEGG R04001.
- H(+) + NADH(2-) + NH4(+) + 3-methyl-2-oxobutanoate ⇌ L-valine zwitterion + H2O + NAD(+) in the intracellular. L-Valine:NAD+ oxidoreductase(deaminating) (EC 1.4.1.23, 1.4.1.9), encoded by Sulac_1639 or Sulac_2575 or Sulac_0443 or Sulac_1661 or Sulac_2964. KEGG R01434.
- H(+) + NADH(2-) + (2S)-2-isopropyl-3-oxosuccinate(2-) ⇌ NAD(+) + (2R,3S)-3-isopropylmalate(2-) in the intracellular. 3-Isopropylmalate:NAD+ oxidoreductase (EC 1.1.1.85), encoded by Sulac_2966. KEGG R04426.
- H2O + L-isoleucine zwitterion + NAD(+) ⇌ H(+) + NADH(2-) + NH4(+) + (S)-3-methyl-2-oxovalerate in the intracellular. L-Isoleucine:NAD+ oxidoreductase(deaminating) (EC 1.4.1.9), encoded by Sulac_1639 or Sulac_2575 or Sulac_0443 or Sulac_1661 or Sulac_2964. KEGG R02196.
- NH4(+) + 2-oxobutanoate ⇌ L-threonine zwitterion in the intracellular. L-threonine ammonia-lyase (2-oxobutanoate-forming) (EC 4.3.1.19), encoded by Sulac_0167 or Sulac_1058 or MetaCyc_GHYT_179_MONOMER or MetaCyc_GHYT_1087_MONOMER. KEGG R00996.
- 3-methyl-2-oxobutanoate + L-alanine zwitterion ⇌ L-valine zwitterion + pyruvate in the intracellular. L-Valine:pyruvate aminotransferase (EC 2.6.1.66), encoded by Sulac_0443 or Sulac_1639 or Sulac_1661 or Sulac_2575 or Sulac_2964. KEGG R01215.
- H(+) + 2-oxobutanoate + pyruvate ⇌ (S)-2-hydroxy-2-ethyl-3-oxobutanoate + CO(2) in the intracellular. pyruvate:2-oxobutanoate acetaldehydetransferase (decarboxylating) (EC 2.2.1.6, 4.1.3.18), encoded by Sulac_2965 or Sulac_2969 or MetaCyc_GHYT_3019_MONOMER. KEGG R08648.
- (S)-2-hydroxy-2-ethyl-3-oxobutanoate ⇌ (R)-3-hydroxy-3-methyl-2-oxopentanoate in the intracellular. (S)-2-Aceto-2-hydroxybutanoate:NADP+ oxidoreductase (isomerizing) (EC 1.1.1.86, 5.4.99.3), encoded by Sulac_2968. KEGG R05069.
- H(+) + 2 pyruvate ⇌ CO(2) + 2-acetyllactate in the intracellular. pyruvate:pyruvate acetaldehydetransferase (decarboxylating) (EC 2.2.1.6, 4.1.3.18), encoded by Sulac_2965 or Sulac_2969 or MetaCyc_GHYT_3019_MONOMER. KEGG R00006, R00226.
- 3-hydroxy-3-methyl-2-oxobutanoate ⇌ 2-acetyllactate in the intracellular. 2-Acetolactate methylmutase (EC 1.1.1.86, 5.4.99.3), encoded by Sulac_2968. KEGG R03052, R05071.
- H(+) + (2S)-2-isopropyl-3-oxosuccinate(2-) ⇌ CO(2) + 4-methyl-2-oxopentanoate in the intracellular. R01652 (EC 1.1.1.85), encoded by Sulac_2966. KEGG R01652.
- H2O + acetyl-CoA(4-) + pyruvate ⇌ H(+) + CoA + D-citramalate(2-) in the intracellular. R07399 (EC 2.3.1.182), encoded by MetaCyc_GHYT_3205_MONOMER. KEGG R07399.
- H2O + citraconate(2-) ⇌ D-citramalate(2-) in the intracellular. (R)-2-Methylmalate hydro-lyase (EC 4.2.1.35), encoded by Sulac_2971 or Sulac_2972. KEGG R03896.

Genes: Sulac_0167, Sulac_1058, MetaCyc_GHYT_179_MONOMER, MetaCyc_GHYT_1087_MONOMER, Sulac_1639, Sulac_2575, Sulac_0443, Sulac_1661, Sulac_2964, MetaCyc_GHYT_1688_MONOMER, MetaCyc_GHYT_467_MONOMER, MetaCyc_GHYT_1710_MONOMER, MetaCyc_GHYT_3018_MONOMER, Sulac_2971, Sulac_2972, Sulac_2966, Sulac_2968, MetaCyc_GHYT_3025_MONOMER, MetaCyc_GHYT_3026_MONOMER, Sulac_2967, Sulac_3147, MetaCyc_GHYT_3021_MONOMER, Sulac_0251, MetaCyc_GHYT_270_MONOMER, Sulac_2965, Sulac_2969, MetaCyc_GHYT_3019_MONOMER, MetaCyc_GHYT_3205_MONOMER